One subsystem of EMBL GEMs Bacteroides ihuae Marseille P2824, a genome-scale metabolic model of Bacteroides ihuae Marseille P2824: 6 reactions and 11 genes.
The model file names no subsystems; reactions are grouped by the subsystem or pathway that their identifiers have in BiGG, VMH, KEGG or MetaCyc, so a group may be only a fragment of its pathway.

1. Acetate kinase, EC 2.7.2.15
   Acetate + ATP <=> Acetyl phosphate + ADP  (cytosol)
   Genes: WP_071146437.1 or WP_071147366.1

2. Phosphotransacetylase, EC 2.3.1.8
   Acetyl-CoA + Phosphate <=> Acetyl phosphate + CoA  (cytosol)
   Genes: WP_071147367.1 or WP_071147750.1

3. D-Lactaldehyde NAD+ oxidoreductase (glutathione-formylating)
   Reduced glutathione + D-Lactaldehyde + NAD+ <=> H+ + (R)-S-Lactoylglutathione + NADH  (cytosol)

4. D-lactate dehydrogenase, EC 1.1.1.28
   D-Lactate + NAD+ <=> H+ + NADH + Pyruvate  (cytosol)
   Genes: WP_071145364.1

5. Pyruvate formate lyase, EC 2.3.1.54
   CoA + Pyruvate => Acetyl-CoA + Formate  (cytosol)
   Genes: WP_071147954.1 or (WP_071145067.1 and WP_071145068.1) or (WP_071147811.1 and WP_071147954.1)

6. Oxaloacetate decarboxylase, EC 4.1.1.3
   H+ + Oxaloacetate => CO2 + Pyruvate  (cytosol)
   Genes: WP_071146003.1 or WP_071146768.1

Subsystem: Pyruvate metabolism